Glycerophospholipid metabolism in Kluyveromyces lactis (part 2 of 8)
Subsystem of ecModel_batch_curated (Yeast-Species-GEMs, ec_Kluyveromyces_lactis_GEM), a genome-scale metabolic model of Kluyveromyces lactis. It holds 907 reactions and 39 genes.

107. phosphatidyl-N-methylethanolamine methyltransferase (1-18:1, 2-18:1), ER membrane (No1) (r_2503No1)
   S-adenosyl-L-methionine [endoplasmic reticulum membrane] + phosphatidyl-N-methylethanolamine (1-18:1, 2-18:1) [endoplasmic reticulum membrane] + 3.9683e-05 prot_Q6CV75 [cytoplasm] → H+ [endoplasmic reticulum membrane] + S-adenosyl-L-homocysteine [endoplasmic reticulum membrane] + phosphatidyl-N,N-dimethylethanolamine (1-18:1, 2-18:1) [endoplasmic reticulum membrane]
   Genes: OPI3

108. phosphatidyl-N,N-dimethylethanolamine methyltransferase (1-18:1, 2-18:1), ER membrane (No1) (r_2511No1)
   S-adenosyl-L-methionine [endoplasmic reticulum membrane] + phosphatidyl-N,N-dimethylethanolamine (1-18:1, 2-18:1) [endoplasmic reticulum membrane] + 3.9683e-05 prot_Q6CV75 [cytoplasm] → H+ [endoplasmic reticulum membrane] + S-adenosyl-L-homocysteine [endoplasmic reticulum membrane] + phosphatidylcholine (1-18:1, 2-18:1) [endoplasmic reticulum membrane]
   Genes: OPI3

109. PC phospholipase B (1-18:1, 2-18:1), ER membrane (No1) (r_3029No1)
   H2O [endoplasmic reticulum membrane] + phosphatidylcholine (1-18:1, 2-18:1) [endoplasmic reticulum membrane] + 1.4065e-07 prot_Q6CWC2 [cytoplasm] → H+ [endoplasmic reticulum membrane] + oleate [endoplasmic reticulum membrane] + 1-acylglycerophosphocholine (18:1) [endoplasmic reticulum membrane]
   Genes: NTE1

110. PE methyltransferase (1-18:1, 2-18:1), ER membrane (No2) (r_2495No2)
   3.9683e-05 prot_Q6CV75 [cytoplasm] + pmet_r_2495 [endoplasmic reticulum membrane] → H+ [endoplasmic reticulum membrane] + S-adenosyl-L-homocysteine [endoplasmic reticulum membrane] + phosphatidyl-N-methylethanolamine (1-18:1, 2-18:1) [endoplasmic reticulum membrane]
   Genes: OPI3

111. cholinephosphotransferase (1-18:1, 2-18:1), ER membrane (r_2535), EC 2.7.8.1, 2.7.8.2
   diglyceride (1-18:1, 2-18:1) + CDP-choline → H+ + CMP + phosphatidylcholine (1-18:1, 2-18:1)  (endoplasmic reticulum membrane)
   Genes: EPT1 or CPT1

112. CDP-diacylglycerol synthase (1-18:1, 2-18:1), ER membrane (No1) (r_2439No1)
   H+ [endoplasmic reticulum membrane] + phosphatidate (1-18:1, 2-18:1) [endoplasmic reticulum membrane] + CTP [endoplasmic reticulum membrane] + 3.1141e-05 prot_Q6CIR2 [cytoplasm] → diphosphate [endoplasmic reticulum membrane] + CDP-diacylglycerol (1-18:1, 2-18:1) [endoplasmic reticulum membrane]
   Genes: CDS1

113. PS synthase (1-18:1, 2-18:1), ER membrane (No1) (r_2453No1)
   CDP-diacylglycerol (1-18:1, 2-18:1) [endoplasmic reticulum membrane] + L-serine [endoplasmic reticulum membrane] + 8.547e-07 prot_Q6CKK6 [cytoplasm] → H+ [endoplasmic reticulum membrane] + CMP [endoplasmic reticulum membrane] + phosphatidyl-L-serine (1-18:1, 2-18:1) [endoplasmic reticulum membrane]
   Genes: CHO1

114. PI synthase (1-18:1, 2-18:1), ER membrane (No1) (r_2461No1)
   CDP-diacylglycerol (1-18:1, 2-18:1) [endoplasmic reticulum membrane] + myo-inositol [endoplasmic reticulum membrane] + 0.00061275 prot_Q6CQR2 [cytoplasm] → H+ [endoplasmic reticulum membrane] + CMP [endoplasmic reticulum membrane] + 1-phosphatidyl-1D-myo-inositol (1-18:1, 2-18:1) [endoplasmic reticulum membrane]
   Genes: PIS1

115. CDP-diacylglycerol synthase (1-18:1, 2-18:1), ER membrane (reversible) (No1) (r_2439_REVNo1)
   diphosphate [endoplasmic reticulum membrane] + CDP-diacylglycerol (1-18:1, 2-18:1) [endoplasmic reticulum membrane] + 3.1141e-05 prot_Q6CIR2 [cytoplasm] → H+ [endoplasmic reticulum membrane] + phosphatidate (1-18:1, 2-18:1) [endoplasmic reticulum membrane] + CTP [endoplasmic reticulum membrane]
   Genes: CDS1

116. ethanolaminephosphotransferase (1-16:0, 2-16:1), ER membrane (r_2520), EC 2.7.8.1, 2.7.8.2
   diglyceride (1-16:0, 2-16:1) + CDP-ethanolamine → H+ + CMP + phosphatidylethanolamine (1-16:0, 2-16:1)  (endoplasmic reticulum membrane)
   Genes: EPT1

117. PE methyltransferase (1-16:0, 2-16:1), ER membrane (arm) (arm_r_2488)
   phosphatidylethanolamine (1-16:0, 2-16:1) + S-adenosyl-L-methionine → pmet_r_2488  (endoplasmic reticulum membrane)
   Genes: CHO2 or OPI3

118. PE methyltransferase (1-16:0, 2-16:1), ER membrane (No1) (r_2488No1)
   pmet_r_2488 [endoplasmic reticulum membrane] + 9.7012e-06 prot_Q6CJI9 [cytoplasm] → H+ [endoplasmic reticulum membrane] + S-adenosyl-L-homocysteine [endoplasmic reticulum membrane] + phosphatidyl-N-methylethanolamine (1-16:0, 2-16:1) [endoplasmic reticulum membrane]
   Genes: CHO2

119. phosphatidyl-N-methylethanolamine methyltransferase (1-16:0, 2-16:1), ER membrane (No1) (r_2496No1)
   S-adenosyl-L-methionine [endoplasmic reticulum membrane] + phosphatidyl-N-methylethanolamine (1-16:0, 2-16:1) [endoplasmic reticulum membrane] + 3.9683e-05 prot_Q6CV75 [cytoplasm] → H+ [endoplasmic reticulum membrane] + S-adenosyl-L-homocysteine [endoplasmic reticulum membrane] + phosphatidyl-N,N-dimethylethanolamine (1-16:0, 2-16:1) [endoplasmic reticulum membrane]
   Genes: OPI3

120. phosphatidyl-N,N-dimethylethanolamine methyltransferase (1-16:0, 2-16:1), ER membrane (No1) (r_2504No1)
   S-adenosyl-L-methionine [endoplasmic reticulum membrane] + phosphatidyl-N,N-dimethylethanolamine (1-16:0, 2-16:1) [endoplasmic reticulum membrane] + 3.9683e-05 prot_Q6CV75 [cytoplasm] → H+ [endoplasmic reticulum membrane] + S-adenosyl-L-homocysteine [endoplasmic reticulum membrane] + phosphatidylcholine (1-16:0, 2-16:1) [endoplasmic reticulum membrane]
   Genes: OPI3

121. PC phospholipase B (1-16:0, 2-16:1), ER membrane (No1) (r_3022No1)
   H2O [endoplasmic reticulum membrane] + phosphatidylcholine (1-16:0, 2-16:1) [endoplasmic reticulum membrane] + 1.4065e-07 prot_Q6CWC2 [cytoplasm] → H+ [endoplasmic reticulum membrane] + palmitoleate [endoplasmic reticulum membrane] + 1-acylglycerophosphocholine (16:0) [endoplasmic reticulum membrane]
   Genes: NTE1

122. PE methyltransferase (1-16:0, 2-16:1), ER membrane (No2) (r_2488No2)
   pmet_r_2488 [endoplasmic reticulum membrane] + 3.9683e-05 prot_Q6CV75 [cytoplasm] → H+ [endoplasmic reticulum membrane] + S-adenosyl-L-homocysteine [endoplasmic reticulum membrane] + phosphatidyl-N-methylethanolamine (1-16:0, 2-16:1) [endoplasmic reticulum membrane]
   Genes: OPI3

123. cholinephosphotransferase (1-16:0, 2-16:1), ER membrane (r_2528), EC 2.7.8.1, 2.7.8.2
   diglyceride (1-16:0, 2-16:1) + CDP-choline → H+ + CMP + phosphatidylcholine (1-16:0, 2-16:1)  (endoplasmic reticulum membrane)
   Genes: EPT1 or CPT1

124. 1-acyl-sn-glycerol-3-phosphate acyltransferase (1-16:0, 2-18:1), ER membrane (arm) (arm_r_2333)
   oleoyl-CoA + 1-acyl-sn-glycerol 3-phosphate (16:0) → pmet_r_2333  (endoplasmic reticulum membrane)
   Genes: SLC1 or ALE1

125. 1-acyl-sn-glycerol-3-phosphate acyltransferase (1-16:0, 2-18:1), ER membrane (No1) (r_2333No1)
   pmet_r_2333 [endoplasmic reticulum membrane] + 0.0037037 prot_Q6CPY5 [cytoplasm] → CoA [endoplasmic reticulum membrane] + phosphatidate (1-16:0, 2-18:1) [endoplasmic reticulum membrane]
   Genes: SLC1

126. 1-acyl-sn-glycerol-3-phosphate acyltransferase (1-16:0, 2-18:1), ER membrane (No2) (r_2333No2)
   pmet_r_2333 [endoplasmic reticulum membrane] + 0.0037037 prot_Q6CJA4 [cytoplasm] → CoA [endoplasmic reticulum membrane] + phosphatidate (1-16:0, 2-18:1) [endoplasmic reticulum membrane]
   Genes: ALE1

127. glycerol-3-phosphate acyltransferase (16:1), ER membrane (r_2309), EC 2.3.1.15, 2.3.1.42
   palmitoleoyl-CoA(4-) + glycerol 3-phosphate → CoA + 1-acyl-sn-glycerol 3-phosphate (16:1)  (endoplasmic reticulum membrane)
   Genes: SCT1 or GPT2

128. 1-acyl-sn-glycerol-3-phosphate acyltransferase (1-16:1, 2-16:1), ER membrane (r_2334), EC 2.3.1.23, 2.3.1.51
   palmitoleoyl-CoA(4-) + 1-acyl-sn-glycerol 3-phosphate (16:1) → CoA + phosphatidate (1-16:1, 2-16:1)  (endoplasmic reticulum membrane)
   Genes: ALE1

129. 1-acyl-sn-glycerol-3-phosphate acyltransferase (1-16:1, 2-18:1), ER membrane (arm) (arm_r_2335)
   oleoyl-CoA + 1-acyl-sn-glycerol 3-phosphate (16:1) → pmet_r_2335  (endoplasmic reticulum membrane)
   Genes: SLC1 or ALE1

130. 1-acyl-sn-glycerol-3-phosphate acyltransferase (1-16:1, 2-18:1), ER membrane (No1) (r_2335No1)
   0.0037037 prot_Q6CPY5 [cytoplasm] + pmet_r_2335 [endoplasmic reticulum membrane] → CoA [endoplasmic reticulum membrane] + phosphatidate (1-16:1, 2-18:1) [endoplasmic reticulum membrane]
   Genes: SLC1

131. 1-acyl-sn-glycerol-3-phosphate acyltransferase (1-16:1, 2-18:1), ER membrane (No2) (r_2335No2)
   0.0037037 prot_Q6CJA4 [cytoplasm] + pmet_r_2335 [endoplasmic reticulum membrane] → CoA [endoplasmic reticulum membrane] + phosphatidate (1-16:1, 2-18:1) [endoplasmic reticulum membrane]
   Genes: ALE1

132. glycerol-3-phosphate acyltransferase (18:0), ER membrane (r_2310), EC 2.3.1.15, 2.3.1.42
   stearoyl-CoA + glycerol 3-phosphate → CoA + 1-acyl-sn-glycerol 3-phosphate (18:0)  (endoplasmic reticulum membrane)
   Genes: GPT2

133. 1-acyl-sn-glycerol-3-phosphate acyltransferase (1-18:0, 2-16:1), ER membrane (r_2336), EC 2.3.1.23, 2.3.1.51
   palmitoleoyl-CoA(4-) + 1-acyl-sn-glycerol 3-phosphate (18:0) → CoA + phosphatidate (1-18:0, 2-16:1)  (endoplasmic reticulum membrane)
   Genes: ALE1

134. 1-acyl-sn-glycerol-3-phosphate acyltransferase (1-18:0, 2-18:1), ER membrane (arm) (arm_r_2337)
   oleoyl-CoA + 1-acyl-sn-glycerol 3-phosphate (18:0) → pmet_r_2337  (endoplasmic reticulum membrane)
   Genes: SLC1 or ALE1

135. 1-acyl-sn-glycerol-3-phosphate acyltransferase (1-18:0, 2-18:1), ER membrane (No1) (r_2337No1)
   0.0037037 prot_Q6CPY5 [cytoplasm] + pmet_r_2337 [endoplasmic reticulum membrane] → CoA [endoplasmic reticulum membrane] + phosphatidate (1-18:0, 2-18:1) [endoplasmic reticulum membrane]
   Genes: SLC1

136. 1-acyl-sn-glycerol-3-phosphate acyltransferase (1-18:0, 2-18:1), ER membrane (No2) (r_2337No2)
   0.0037037 prot_Q6CJA4 [cytoplasm] + pmet_r_2337 [endoplasmic reticulum membrane] → CoA [endoplasmic reticulum membrane] + phosphatidate (1-18:0, 2-18:1) [endoplasmic reticulum membrane]
   Genes: ALE1

137. glycerol-3-phosphate acyltransferase (18:1), ER membrane (r_2311), EC 2.3.1.15, 2.3.1.42
   oleoyl-CoA + glycerol 3-phosphate → CoA + 1-acyl-sn-glycerol 3-phosphate (18:1)  (endoplasmic reticulum membrane)
   Genes: GPT2

138. 1-acyl-sn-glycerol-3-phosphate acyltransferase (1-18:1, 2-16:1), ER membrane (r_2338), EC 2.3.1.23, 2.3.1.51
   palmitoleoyl-CoA(4-) + 1-acyl-sn-glycerol 3-phosphate (18:1) → CoA + phosphatidate (1-18:1, 2-16:1)  (endoplasmic reticulum membrane)
   Genes: ALE1

139. 1-acyl-sn-glycerol-3-phosphate acyltransferase (1-18:1, 2-18:1), ER membrane (arm) (arm_r_2339)
   oleoyl-CoA + 1-acyl-sn-glycerol 3-phosphate (18:1) → pmet_r_2339  (endoplasmic reticulum membrane)
   Genes: SLC1 or ALE1

140. 1-acyl-sn-glycerol-3-phosphate acyltransferase (1-18:1, 2-18:1), ER membrane (No1) (r_2339No1)
   0.0037037 prot_Q6CPY5 [cytoplasm] + pmet_r_2339 [endoplasmic reticulum membrane] → CoA [endoplasmic reticulum membrane] + phosphatidate (1-18:1, 2-18:1) [endoplasmic reticulum membrane]
   Genes: SLC1

141. 1-acyl-sn-glycerol-3-phosphate acyltransferase (1-18:1, 2-18:1), ER membrane (No2) (r_2339No2)
   0.0037037 prot_Q6CJA4 [cytoplasm] + pmet_r_2339 [endoplasmic reticulum membrane] → CoA [endoplasmic reticulum membrane] + phosphatidate (1-18:1, 2-18:1) [endoplasmic reticulum membrane]
   Genes: ALE1

142. dihydroxyacetone phosphate acyltransferase (16:0), ER membrane (r_2312), EC 2.3.1.15, 2.3.1.42
   palmitoyl-CoA + dihydroxyacetone phosphate → CoA + acylglycerone phosphate (16:0)  (endoplasmic reticulum membrane)
   Genes: SCT1 or GPT2

143. acyl dhap reductase (16:0), ER membrane (r_2324), EC 1.1.1.101
   H+ + NADPH + acylglycerone phosphate (16:0) → NADP(+) + 1-acyl-sn-glycerol 3-phosphate (16:0)  (endoplasmic reticulum membrane)
   Genes: AYR1

144. dihydroxyacetone phosphate acyltransferase (16:1), ER membrane (r_2313), EC 2.3.1.15, 2.3.1.42
   palmitoleoyl-CoA(4-) + dihydroxyacetone phosphate → CoA + acylglycerone phosphate (16:1)  (endoplasmic reticulum membrane)
   Genes: SCT1 or GPT2

145. acyl dhap reductase (16:1), ER membrane (r_2325), EC 1.1.1.101
   H+ + NADPH + acylglycerone phosphate (16:1) → NADP(+) + 1-acyl-sn-glycerol 3-phosphate (16:1)  (endoplasmic reticulum membrane)
   Genes: AYR1

146. dihydroxyacetone phosphate acyltransferase (18:0), ER membrane (r_2314), EC 2.3.1.15, 2.3.1.42
   stearoyl-CoA + dihydroxyacetone phosphate → CoA + acylglycerone phosphate (18:0)  (endoplasmic reticulum membrane)
   Genes: GPT2

147. acyl dhap reductase (18:0), ER membrane (r_2326), EC 1.1.1.101
   H+ + NADPH + acylglycerone phosphate (18:0) → NADP(+) + 1-acyl-sn-glycerol 3-phosphate (18:0)  (endoplasmic reticulum membrane)
   Genes: AYR1

148. dihydroxyacetone phosphate acyltransferase (18:1), ER membrane (r_2315), EC 2.3.1.15, 2.3.1.42
   oleoyl-CoA + dihydroxyacetone phosphate → CoA + acylglycerone phosphate (18:1)  (endoplasmic reticulum membrane)
   Genes: GPT2

149. acyl dhap reductase (18:1), ER membrane (r_2327), EC 1.1.1.101
   H+ + NADPH + acylglycerone phosphate (18:1) → NADP(+) + 1-acyl-sn-glycerol 3-phosphate (18:1)  (endoplasmic reticulum membrane)
   Genes: AYR1

150. glycerol-3-phosphate acyltransferase (16:0), lipid particle (r_2316), EC 2.3.1.15, 2.3.1.42
   glycerol 3-phosphate + palmitoyl-CoA → CoA + 1-acyl-sn-glycerol 3-phosphate (16:0)  (lipid particle)
   Genes: GPT2

151. 1-acyl-sn-glycerol-3-phosphate acyltransferase (1-16:0, 2-18:1), lipid particle (arm) (arm_r_2340)
   oleoyl-CoA + 1-acyl-sn-glycerol 3-phosphate (16:0) → pmet_r_2340  (lipid particle)
   Genes: SLC1 or TGL4 or TGL5

152. 1-acyl-sn-glycerol-3-phosphate acyltransferase (1-16:0, 2-18:1), lipid particle (No1) (r_2340No1)
   0.0037037 prot_Q6CPY5 [cytoplasm] + pmet_r_2340 [lipid particle] → CoA [lipid particle] + phosphatidate (1-16:0, 2-18:1) [lipid particle]
   Genes: SLC1

153. 1-acyl-sn-glycerol-3-phosphate acyltransferase (1-16:0, 2-18:1), lipid particle (No2) (r_2340No2)
   pmet_r_2340 [lipid particle] + 4.3862e-09 prot_Q6CXK3 [cytoplasm] → CoA [lipid particle] + phosphatidate (1-16:0, 2-18:1) [lipid particle]
   Genes: TGL4

154. glycerol-3-phosphate acyltransferase (16:1), lipid particle (r_2317), EC 2.3.1.15, 2.3.1.42
   glycerol 3-phosphate + palmitoleoyl-CoA(4-) → CoA + 1-acyl-sn-glycerol 3-phosphate (16:1)  (lipid particle)
   Genes: GPT2

155. 1-acyl-sn-glycerol-3-phosphate acyltransferase (1-16:1, 2-18:1), lipid particle (arm) (arm_r_2341)
   oleoyl-CoA + 1-acyl-sn-glycerol 3-phosphate (16:1) → pmet_r_2341  (lipid particle)
   Genes: SLC1 or TGL4 or TGL5

156. 1-acyl-sn-glycerol-3-phosphate acyltransferase (1-16:1, 2-18:1), lipid particle (No1) (r_2341No1)
   0.0037037 prot_Q6CPY5 [cytoplasm] + pmet_r_2341 [lipid particle] → CoA [lipid particle] + phosphatidate (1-16:1, 2-18:1) [lipid particle]
   Genes: SLC1

157. 1-acyl-sn-glycerol-3-phosphate acyltransferase (1-16:1, 2-18:1), lipid particle (No2) (r_2341No2)
   4.3862e-09 prot_Q6CXK3 [cytoplasm] + pmet_r_2341 [lipid particle] → CoA [lipid particle] + phosphatidate (1-16:1, 2-18:1) [lipid particle]
   Genes: TGL4

158. glycerol-3-phosphate acyltransferase (18:0), lipid particle (r_2318), EC 2.3.1.15, 2.3.1.42
   glycerol 3-phosphate + stearoyl-CoA → CoA + 1-acyl-sn-glycerol 3-phosphate (18:0)  (lipid particle)
   Genes: GPT2

159. 1-acyl-sn-glycerol-3-phosphate acyltransferase (1-18:0, 2-18:1), lipid particle (arm) (arm_r_2342)
   oleoyl-CoA + 1-acyl-sn-glycerol 3-phosphate (18:0) → pmet_r_2342  (lipid particle)
   Genes: SLC1 or TGL4 or TGL5

160. 1-acyl-sn-glycerol-3-phosphate acyltransferase (1-18:0, 2-18:1), lipid particle (No1) (r_2342No1)
   0.0037037 prot_Q6CPY5 [cytoplasm] + pmet_r_2342 [lipid particle] → CoA [lipid particle] + phosphatidate (1-18:0, 2-18:1) [lipid particle]
   Genes: SLC1

161. 1-acyl-sn-glycerol-3-phosphate acyltransferase (1-18:0, 2-18:1), lipid particle (No2) (r_2342No2)
   4.3862e-09 prot_Q6CXK3 [cytoplasm] + pmet_r_2342 [lipid particle] → CoA [lipid particle] + phosphatidate (1-18:0, 2-18:1) [lipid particle]
   Genes: TGL4

162. glycerol-3-phosphate acyltransferase (18:1), lipid particle (r_2319), EC 2.3.1.15, 2.3.1.42
   glycerol 3-phosphate + oleoyl-CoA → CoA + 1-acyl-sn-glycerol 3-phosphate (18:1)  (lipid particle)
   Genes: GPT2

163. 1-acyl-sn-glycerol-3-phosphate acyltransferase (1-18:1, 2-18:1), lipid particle (arm) (arm_r_2343)
   oleoyl-CoA + 1-acyl-sn-glycerol 3-phosphate (18:1) → pmet_r_2343  (lipid particle)
   Genes: SLC1 or TGL4 or TGL5

164. 1-acyl-sn-glycerol-3-phosphate acyltransferase (1-18:1, 2-18:1), lipid particle (No1) (r_2343No1)
   0.0037037 prot_Q6CPY5 [cytoplasm] + pmet_r_2343 [lipid particle] → CoA [lipid particle] + phosphatidate (1-18:1, 2-18:1) [lipid particle]
   Genes: SLC1

165. 1-acyl-sn-glycerol-3-phosphate acyltransferase (1-18:1, 2-18:1), lipid particle (No2) (r_2343No2)
   4.3862e-09 prot_Q6CXK3 [cytoplasm] + pmet_r_2343 [lipid particle] → CoA [lipid particle] + phosphatidate (1-18:1, 2-18:1) [lipid particle]
   Genes: TGL4

166. dihydroxyacetone phosphate acyltransferase (16:0), lipid particle (r_2320), EC 2.3.1.15, 2.3.1.42
   dihydroxyacetone phosphate + palmitoyl-CoA → CoA + acylglycerone phosphate (16:0)  (lipid particle)
   Genes: GPT2

167. acyl dhap reductase (16:0), lipid particle (r_2328), EC 1.1.1.101
   H+ + acylglycerone phosphate (16:0) + NADPH → 1-acyl-sn-glycerol 3-phosphate (16:0) + NADP(+)  (lipid particle)
   Genes: AYR1

168. dihydroxyacetone phosphate acyltransferase (16:1), lipid particle (r_2321), EC 2.3.1.15, 2.3.1.42
   dihydroxyacetone phosphate + palmitoleoyl-CoA(4-) → CoA + acylglycerone phosphate (16:1)  (lipid particle)
   Genes: GPT2

169. acyl dhap reductase (16:1), lipid particle (r_2329), EC 1.1.1.101
   H+ + acylglycerone phosphate (16:1) + NADPH → 1-acyl-sn-glycerol 3-phosphate (16:1) + NADP(+)  (lipid particle)
   Genes: AYR1

170. dihydroxyacetone phosphate acyltransferase (18:0), lipid particle (r_2322), EC 2.3.1.15, 2.3.1.42
   dihydroxyacetone phosphate + stearoyl-CoA → CoA + acylglycerone phosphate (18:0)  (lipid particle)
   Genes: GPT2

171. acyl dhap reductase (18:0), lipid particle (r_2330), EC 1.1.1.101
   H+ + acylglycerone phosphate (18:0) + NADPH → 1-acyl-sn-glycerol 3-phosphate (18:0) + NADP(+)  (lipid particle)
   Genes: AYR1

172. dihydroxyacetone phosphate acyltransferase (18:1), lipid particle (r_2323), EC 2.3.1.15, 2.3.1.42
   dihydroxyacetone phosphate + oleoyl-CoA → CoA + acylglycerone phosphate (18:1)  (lipid particle)
   Genes: GPT2

173. acyl dhap reductase (18:1), lipid particle (r_2331), EC 1.1.1.101
   H+ + acylglycerone phosphate (18:1) + NADPH → 1-acyl-sn-glycerol 3-phosphate (18:1) + NADP(+)  (lipid particle)
   Genes: AYR1

174. PC phospholipase B (1-16:0, 2-16:1), cell envelope (r_3034), EC 3.1.1.5
   phosphatidylcholine (1-16:0, 2-16:1) + H2O → H+ + 1-acylglycerophosphocholine (16:0) + palmitoleate  (cell envelope)
   Genes: PLB1

175. LPC phospholipase B (16:0), cell envelope (r_3042), EC 3.1.1.5
   H2O + 1-acylglycerophosphocholine (16:0) → H+ + sn-glycero-3-phosphocholine + palmitate  (cell envelope)
   Genes: PLB1

176. PC phospholipase B (1-16:1, 2-16:1), cell envelope (r_3035), EC 3.1.1.5
   H2O + phosphatidylcholine (1-16:1, 2-16:1) → H+ + palmitoleate + 1-acylglycerophosphocholine (16:1)  (cell envelope)
   Genes: PLB1

177. LPC phospholipase B (16:1), cell envelope (r_3043), EC 3.1.1.5
   H2O + 1-acylglycerophosphocholine (16:1) → H+ + sn-glycero-3-phosphocholine + palmitoleate  (cell envelope)
   Genes: PLB1

178. PC phospholipase B (1-18:0, 2-16:1), cell envelope (r_3036), EC 3.1.1.5
   H2O + phosphatidylcholine (1-18:0, 2-16:1) → H+ + palmitoleate + 1-acylglycerophosphocholine (18:0)  (cell envelope)
   Genes: PLB1

179. LPC phospholipase B (18:0), cell envelope (r_3044), EC 3.1.1.5
   H2O + 1-acylglycerophosphocholine (18:0) → H+ + sn-glycero-3-phosphocholine + stearate  (cell envelope)
   Genes: PLB1

180. PC phospholipase B (1-18:1, 2-16:1), cell envelope (r_3037), EC 3.1.1.5
   H2O + phosphatidylcholine (1-18:1, 2-16:1) → H+ + palmitoleate + 1-acylglycerophosphocholine (18:1)  (cell envelope)
   Genes: PLB1

181. LPC phospholipase B (18:1), cell envelope (r_3045), EC 3.1.1.5
   H2O + 1-acylglycerophosphocholine (18:1) → H+ + sn-glycero-3-phosphocholine + oleate  (cell envelope)
   Genes: PLB1

182. PC phospholipase B (1-16:0, 2-18:1), cell envelope (r_3038), EC 3.1.1.5
   H2O + phosphatidylcholine (1-16:0, 2-18:1) → H+ + 1-acylglycerophosphocholine (16:0) + oleate  (cell envelope)
   Genes: PLB1

183. PC phospholipase B (1-16:1, 2-18:1), cell envelope (r_3039), EC 3.1.1.5
   H2O + phosphatidylcholine (1-16:1, 2-18:1) → H+ + 1-acylglycerophosphocholine (16:1) + oleate  (cell envelope)
   Genes: PLB1

184. PC phospholipase B (1-18:0, 2-18:1), cell envelope (r_3040), EC 3.1.1.5
   H2O + phosphatidylcholine (1-18:0, 2-18:1) → H+ + 1-acylglycerophosphocholine (18:0) + oleate  (cell envelope)
   Genes: PLB1

185. PC phospholipase B (1-18:1, 2-18:1), cell envelope (r_3041), EC 3.1.1.5
   H2O + phosphatidylcholine (1-18:1, 2-18:1) → H+ + 1-acylglycerophosphocholine (18:1) + oleate  (cell envelope)
   Genes: PLB1

186. PI phospholipase B (1-16:0, 2-16:1), cell envelope (r_3070), EC 3.1.1.5
   1-phosphatidyl-1D-myo-inositol (1-16:0, 2-16:1) + H2O → H+ + palmitoleate + 1-acylglycerophosphoinositol (16:0)  (cell envelope)
   Genes: PLB3

187. LPI phospholipase B (16:0), cell envelope (r_3078), EC 3.1.1.5
   H2O + 1-acylglycerophosphoinositol (16:0) → H+ + palmitate + 1-(sn-glycero-3-phospho)-1D-myo-inositol  (cell envelope)
   Genes: PLB3

188. PI phospholipase B (1-16:1, 2-16:1), cell envelope (r_3071), EC 3.1.1.5
   1-phosphatidyl-1D-myo-inositol (1-16:1, 2-16:1) + H2O → H+ + palmitoleate + 1-acylglycerophosphoinositol (16:1)  (cell envelope)
   Genes: PLB3

189. LPI phospholipase B (16:1), cell envelope (r_3079), EC 3.1.1.5
   H2O + 1-acylglycerophosphoinositol (16:1) → H+ + palmitoleate + 1-(sn-glycero-3-phospho)-1D-myo-inositol  (cell envelope)
   Genes: PLB3

190. PI phospholipase B (1-18:0, 2-16:1), cell envelope (r_3072), EC 3.1.1.5
   1-phosphatidyl-1D-myo-inositol (1-18:0, 2-16:1) + H2O → H+ + palmitoleate + 1-acylglycerophosphoinositol (18:0)  (cell envelope)
   Genes: PLB3

191. LPI phospholipase B (18:0), cell envelope (r_3080), EC 3.1.1.5
   H2O + 1-acylglycerophosphoinositol (18:0) → H+ + stearate + 1-(sn-glycero-3-phospho)-1D-myo-inositol  (cell envelope)
   Genes: PLB3

192. PI phospholipase B (1-18:1, 2-16:1), cell envelope (r_3073), EC 3.1.1.5
   1-phosphatidyl-1D-myo-inositol (1-18:1, 2-16:1) + H2O → H+ + palmitoleate + 1-acylglycerophosphoinositol (18:1)  (cell envelope)
   Genes: PLB3

193. LPI phospholipase B (18:1), cell envelope (r_3081), EC 3.1.1.5
   H2O + 1-acylglycerophosphoinositol (18:1) → H+ + oleate + 1-(sn-glycero-3-phospho)-1D-myo-inositol  (cell envelope)
   Genes: PLB3

194. PI phospholipase B (1-16:0, 2-18:1), cell envelope (r_3074), EC 3.1.1.5
   1-phosphatidyl-1D-myo-inositol (1-16:0, 2-18:1) + H2O → H+ + oleate + 1-acylglycerophosphoinositol (16:0)  (cell envelope)
   Genes: PLB3

195. PI phospholipase B (1-16:1, 2-18:1), cell envelope (r_3075), EC 3.1.1.5
   1-phosphatidyl-1D-myo-inositol (1-16:1, 2-18:1) + H2O → H+ + oleate + 1-acylglycerophosphoinositol (16:1)  (cell envelope)
   Genes: PLB3

196. PI phospholipase B (1-18:0, 2-18:1), cell envelope (r_3076), EC 3.1.1.5
   1-phosphatidyl-1D-myo-inositol (1-18:0, 2-18:1) + H2O → H+ + oleate + 1-acylglycerophosphoinositol (18:0)  (cell envelope)
   Genes: PLB3

197. PI phospholipase B (1-18:1, 2-18:1), cell envelope (r_3077), EC 3.1.1.5
   1-phosphatidyl-1D-myo-inositol (1-18:1, 2-18:1) + H2O → H+ + oleate + 1-acylglycerophosphoinositol (18:1)  (cell envelope)
   Genes: PLB3

198. DGPP phosphatase (1-16:0, 2-16:1), vacuolar membrane (r_3224), EC 3.1.3.4, 3.1.3.81
   H2O + 1,2-diacylglycerol 3-diphosphate (1-16:0, 2-16:1) → phosphatidate (1-16:0, 2-16:1) + phosphate + H+  (vacuolar membrane)
   Genes: DPP1

199. PA phosphatase (1-16:0, 2-16:1), vacuolar membrane (r_2352), EC 3.1.3.4, 3.1.3.81
   phosphatidate (1-16:0, 2-16:1) + H2O → phosphate + diglyceride (1-16:0, 2-16:1)  (vacuolar membrane)
   Genes: DPP1

200. DGPP phosphatase (1-16:1, 2-16:1), vacuolar membrane (r_3225), EC 3.1.3.4, 3.1.3.81
   H2O + 1,2-diacylglycerol 3-diphosphate (1-16:1, 2-16:1) → phosphate + phosphatidate (1-16:1, 2-16:1) + H+  (vacuolar membrane)
   Genes: DPP1

201. PA phosphatase (1-16:1, 2-16:1), vacuolar membrane (r_2354), EC 3.1.3.4, 3.1.3.81
   H2O + phosphatidate (1-16:1, 2-16:1) → phosphate + diglyceride (1-16:1, 2-16:1)  (vacuolar membrane)
   Genes: DPP1

202. DGPP phosphatase (1-18:0, 2-16:1), vacuolar membrane (r_3226), EC 3.1.3.4, 3.1.3.81
   H2O + 1,2-diacylglycerol 3-diphosphate (1-18:0, 2-16:1) → phosphate + phosphatidate (1-18:0, 2-16:1) + H+  (vacuolar membrane)
   Genes: DPP1

203. PA phosphatase (1-18:0, 2-16:1), vacuolar membrane (r_2356), EC 3.1.3.4, 3.1.3.81
   H2O + phosphatidate (1-18:0, 2-16:1) → phosphate + diglyceride (1-18:0, 2-16:1)  (vacuolar membrane)
   Genes: DPP1

204. DGPP phosphatase (1-18:1, 2-16:1), vacuolar membrane (r_3227), EC 3.1.3.4, 3.1.3.81
   H2O + 1,2-diacylglycerol 3-diphosphate (1-18:1, 2-16:1) → phosphate + phosphatidate (1-18:1, 2-16:1) + H+  (vacuolar membrane)
   Genes: DPP1

205. PA phosphatase (1-18:1, 2-16:1), vacuolar membrane (r_2358), EC 3.1.3.4, 3.1.3.81
   H2O + phosphatidate (1-18:1, 2-16:1) → phosphate + diglyceride (1-18:1, 2-16:1)  (vacuolar membrane)
   Genes: DPP1

206. DGPP phosphatase (1-16:0, 2-18:1), vacuolar membrane (r_3228), EC 3.1.3.4, 3.1.3.81
   H2O + 1,2-diacylglycerol 3-diphosphate (1-16:0, 2-18:1) → phosphate + phosphatidate (1-16:0, 2-18:1) + H+  (vacuolar membrane)
   Genes: DPP1

207. PA phosphatase (1-16:0, 2-18:1), vacuolar membrane (r_2353), EC 3.1.3.4, 3.1.3.81
   H2O + phosphatidate (1-16:0, 2-18:1) → phosphate + diglyceride (1-16:0, 2-18:1)  (vacuolar membrane)
   Genes: DPP1

208. DGPP phosphatase (1-16:1, 2-18:1), vacuolar membrane (r_3229), EC 3.1.3.4, 3.1.3.81
   H2O + 1,2-diacylglycerol 3-diphosphate (1-16:1, 2-18:1) → phosphate + phosphatidate (1-16:1, 2-18:1) + H+  (vacuolar membrane)
   Genes: DPP1

209. PA phosphatase (1-16:1, 2-18:1), vacuolar membrane (r_2355), EC 3.1.3.4, 3.1.3.81
   H2O + phosphatidate (1-16:1, 2-18:1) → phosphate + diglyceride (1-16:1, 2-18:1)  (vacuolar membrane)
   Genes: DPP1

210. DGPP phosphatase (1-18:0, 2-18:1), vacuolar membrane (r_3230), EC 3.1.3.4, 3.1.3.81
   H2O + 1,2-diacylglycerol 3-diphosphate (1-18:0, 2-18:1) → phosphate + phosphatidate (1-18:0, 2-18:1) + H+  (vacuolar membrane)
   Genes: DPP1

211. PA phosphatase (1-18:0, 2-18:1), vacuolar membrane (r_2357), EC 3.1.3.4, 3.1.3.81
   H2O + phosphatidate (1-18:0, 2-18:1) → phosphate + diglyceride (1-18:0, 2-18:1)  (vacuolar membrane)
   Genes: DPP1

212. DGPP phosphatase (1-18:1, 2-18:1), vacuolar membrane (r_3231), EC 3.1.3.4, 3.1.3.81
   H2O + 1,2-diacylglycerol 3-diphosphate (1-18:1, 2-18:1) → phosphate + phosphatidate (1-18:1, 2-18:1) + H+  (vacuolar membrane)
   Genes: DPP1

213. PA phosphatase (1-18:1, 2-18:1), vacuolar membrane (r_2359), EC 3.1.3.4, 3.1.3.81
   H2O + phosphatidate (1-18:1, 2-18:1) → phosphate + diglyceride (1-18:1, 2-18:1)  (vacuolar membrane)
   Genes: DPP1

214. lysoPA phosphatase (16:0), vacuolar membrane (r_3244), EC 3.1.3.4, 3.1.3.81
   H2O + 1-acyl-sn-glycerol 3-phosphate (16:0) → phosphate + 1-monoglyceride (16:0)  (vacuolar membrane)
   Genes: DPP1

215. lysoPA phosphatase (16:1), vacuolar membrane (r_3245), EC 3.1.3.4, 3.1.3.81
   H2O + 1-acyl-sn-glycerol 3-phosphate (16:1) → phosphate + 1-monoglyceride (16:1)  (vacuolar membrane)
   Genes: DPP1

216. lysoPA phosphatase (18:0), vacuolar membrane (r_3246), EC 3.1.3.4, 3.1.3.81
   H2O + 1-acyl-sn-glycerol 3-phosphate (18:0) → phosphate + 1-monoglyceride (18:0)  (vacuolar membrane)
   Genes: DPP1

217. lysoPA phosphatase (18:1), vacuolar membrane (r_3247), EC 3.1.3.4, 3.1.3.81
   H2O + 1-acyl-sn-glycerol 3-phosphate (18:1) → phosphate + 1-monoglyceride (18:1)  (vacuolar membrane)
   Genes: DPP1

218. glycerol-3-phosphate dehydrogenase (NAD) (No1) (r_0491No1)
   dihydroxyacetone phosphate + H+ + NADH + 7.1225e-07 prot_Q6CUL4 → glycerol 3-phosphate + NAD  (cytoplasm)
   Genes: KLLA0_C04004g

219. PS decarboxylase (1-16:0, 2-16:1), mitochondrial membrane (No1) (r_2464No1)
   H+ [mitochondrial membrane] + phosphatidyl-L-serine (1-16:0, 2-16:1) [mitochondrial membrane] + 0.0052083 prot_Q6CRL5 [cytoplasm] → CO2 [mitochondrial membrane] + phosphatidylethanolamine (1-16:0, 2-16:1) [mitochondrial membrane]
   Genes: PSD1

220. PS decarboxylase (1-16:1, 2-16:1), mitochondrial membrane (No1) (r_2465No1)
   H+ [mitochondrial membrane] + phosphatidyl-L-serine (1-16:1, 2-16:1) [mitochondrial membrane] + 0.0052083 prot_Q6CRL5 [cytoplasm] → CO2 [mitochondrial membrane] + phosphatidylethanolamine (1-16:1, 2-16:1) [mitochondrial membrane]
   Genes: PSD1

221. PS decarboxylase (1-18:0, 2-16:1), mitochondrial membrane (No1) (r_2466No1)
   H+ [mitochondrial membrane] + phosphatidyl-L-serine (1-18:0, 2-16:1) [mitochondrial membrane] + 0.0052083 prot_Q6CRL5 [cytoplasm] → CO2 [mitochondrial membrane] + phosphatidylethanolamine (1-18:0, 2-16:1) [mitochondrial membrane]
   Genes: PSD1

222. PS decarboxylase (1-18:1, 2-16:1), mitochondrial membrane (No1) (r_2467No1)
   H+ [mitochondrial membrane] + phosphatidyl-L-serine (1-18:1, 2-16:1) [mitochondrial membrane] + 0.0052083 prot_Q6CRL5 [cytoplasm] → CO2 [mitochondrial membrane] + phosphatidylethanolamine (1-18:1, 2-16:1) [mitochondrial membrane]
   Genes: PSD1

223. PS decarboxylase (1-16:0, 2-18:1), mitochondrial membrane (No1) (r_2468No1)
   H+ [mitochondrial membrane] + phosphatidyl-L-serine (1-16:0, 2-18:1) [mitochondrial membrane] + 0.0052083 prot_Q6CRL5 [cytoplasm] → CO2 [mitochondrial membrane] + phosphatidylethanolamine (1-16:0, 2-18:1) [mitochondrial membrane]
   Genes: PSD1

224. PS decarboxylase (1-16:1, 2-18:1), mitochondrial membrane (No1) (r_2469No1)
   H+ [mitochondrial membrane] + phosphatidyl-L-serine (1-16:1, 2-18:1) [mitochondrial membrane] + 0.0052083 prot_Q6CRL5 [cytoplasm] → CO2 [mitochondrial membrane] + phosphatidylethanolamine (1-16:1, 2-18:1) [mitochondrial membrane]
   Genes: PSD1

225. PS decarboxylase (1-18:0, 2-18:1), mitochondrial membrane (No1) (r_2470No1)
   H+ [mitochondrial membrane] + phosphatidyl-L-serine (1-18:0, 2-18:1) [mitochondrial membrane] + 0.0052083 prot_Q6CRL5 [cytoplasm] → CO2 [mitochondrial membrane] + phosphatidylethanolamine (1-18:0, 2-18:1) [mitochondrial membrane]
   Genes: PSD1

226. PS decarboxylase (1-18:1, 2-18:1), mitochondrial membrane (No1) (r_2471No1)
   H+ [mitochondrial membrane] + phosphatidyl-L-serine (1-18:1, 2-18:1) [mitochondrial membrane] + 0.0052083 prot_Q6CRL5 [cytoplasm] → CO2 [mitochondrial membrane] + phosphatidylethanolamine (1-18:1, 2-18:1) [mitochondrial membrane]
   Genes: PSD1

227. PS decarboxylase (1-16:0, 2-16:1), Golgi membrane (No1) (r_2472No1)
   phosphatidyl-L-serine (1-16:0, 2-16:1) [Golgi membrane] + H+ [Golgi membrane] + 0.0052083 prot_Q6CJY8 [cytoplasm] → CO2 [Golgi membrane] + phosphatidylethanolamine (1-16:0, 2-16:1) [Golgi membrane]
   Genes: PSD2

228. PS decarboxylase (1-16:1, 2-16:1), Golgi membrane (No1) (r_2473No1)
   H+ [Golgi membrane] + phosphatidyl-L-serine (1-16:1, 2-16:1) [Golgi membrane] + 0.0052083 prot_Q6CJY8 [cytoplasm] → CO2 [Golgi membrane] + phosphatidylethanolamine (1-16:1, 2-16:1) [Golgi membrane]
   Genes: PSD2

229. PS decarboxylase (1-18:0, 2-16:1), Golgi membrane (No1) (r_2474No1)
   H+ [Golgi membrane] + phosphatidyl-L-serine (1-18:0, 2-16:1) [Golgi membrane] + 0.0052083 prot_Q6CJY8 [cytoplasm] → CO2 [Golgi membrane] + phosphatidylethanolamine (1-18:0, 2-16:1) [Golgi membrane]
   Genes: PSD2

230. PS decarboxylase (1-18:1, 2-16:1), Golgi membrane (No1) (r_2475No1)
   H+ [Golgi membrane] + phosphatidyl-L-serine (1-18:1, 2-16:1) [Golgi membrane] + 0.0052083 prot_Q6CJY8 [cytoplasm] → CO2 [Golgi membrane] + phosphatidylethanolamine (1-18:1, 2-16:1) [Golgi membrane]
   Genes: PSD2

231. PS decarboxylase (1-16:0, 2-18:1), Golgi membrane (No1) (r_2476No1)
   H+ [Golgi membrane] + phosphatidyl-L-serine (1-16:0, 2-18:1) [Golgi membrane] + 0.0052083 prot_Q6CJY8 [cytoplasm] → CO2 [Golgi membrane] + phosphatidylethanolamine (1-16:0, 2-18:1) [Golgi membrane]
   Genes: PSD2

232. PS decarboxylase (1-16:1, 2-18:1), Golgi membrane (No1) (r_2477No1)
   H+ [Golgi membrane] + phosphatidyl-L-serine (1-16:1, 2-18:1) [Golgi membrane] + 0.0052083 prot_Q6CJY8 [cytoplasm] → CO2 [Golgi membrane] + phosphatidylethanolamine (1-16:1, 2-18:1) [Golgi membrane]
   Genes: PSD2

233. PS decarboxylase (1-18:0, 2-18:1), Golgi membrane (No1) (r_2478No1)
   H+ [Golgi membrane] + phosphatidyl-L-serine (1-18:0, 2-18:1) [Golgi membrane] + 0.0052083 prot_Q6CJY8 [cytoplasm] → CO2 [Golgi membrane] + phosphatidylethanolamine (1-18:0, 2-18:1) [Golgi membrane]
   Genes: PSD2

234. PS decarboxylase (1-18:1, 2-18:1), Golgi membrane (No1) (r_2479No1)
   H+ [Golgi membrane] + phosphatidyl-L-serine (1-18:1, 2-18:1) [Golgi membrane] + 0.0052083 prot_Q6CJY8 [cytoplasm] → CO2 [Golgi membrane] + phosphatidylethanolamine (1-18:1, 2-18:1) [Golgi membrane]
   Genes: PSD2

235. PS decarboxylase (1-16:0, 2-16:1), vacuolar membrane (No1) (r_2480No1)
   phosphatidyl-L-serine (1-16:0, 2-16:1) [vacuolar membrane] + H+ [vacuolar membrane] + 0.0052083 prot_Q6CJY8 [cytoplasm] → CO2 [vacuolar membrane] + phosphatidylethanolamine (1-16:0, 2-16:1) [vacuolar membrane]
   Genes: PSD2

236. PS decarboxylase (1-16:1, 2-16:1), vacuolar membrane (No1) (r_2481No1)
   H+ [vacuolar membrane] + phosphatidyl-L-serine (1-16:1, 2-16:1) [vacuolar membrane] + 0.0052083 prot_Q6CJY8 [cytoplasm] → CO2 [vacuolar membrane] + phosphatidylethanolamine (1-16:1, 2-16:1) [vacuolar membrane]
   Genes: PSD2

237. PS decarboxylase (1-18:0, 2-16:1), vacuolar membrane (No1) (r_2482No1)
   H+ [vacuolar membrane] + phosphatidyl-L-serine (1-18:0, 2-16:1) [vacuolar membrane] + 0.0052083 prot_Q6CJY8 [cytoplasm] → CO2 [vacuolar membrane] + phosphatidylethanolamine (1-18:0, 2-16:1) [vacuolar membrane]
   Genes: PSD2

238. PS decarboxylase (1-18:1, 2-16:1), vacuolar membrane (No1) (r_2483No1)
   H+ [vacuolar membrane] + phosphatidyl-L-serine (1-18:1, 2-16:1) [vacuolar membrane] + 0.0052083 prot_Q6CJY8 [cytoplasm] → CO2 [vacuolar membrane] + phosphatidylethanolamine (1-18:1, 2-16:1) [vacuolar membrane]
   Genes: PSD2

239. PS decarboxylase (1-16:0, 2-18:1), vacuolar membrane (No1) (r_2484No1)
   H+ [vacuolar membrane] + phosphatidyl-L-serine (1-16:0, 2-18:1) [vacuolar membrane] + 0.0052083 prot_Q6CJY8 [cytoplasm] → CO2 [vacuolar membrane] + phosphatidylethanolamine (1-16:0, 2-18:1) [vacuolar membrane]
   Genes: PSD2